Organism: Cettia cetti. Proteins placed by automatic annotation (unreviewed entries).

Sub-pathway: CTP from UDP
Step 2 of 2: CTP synthase (glutamine hydrolyzing) (EC 6.3.4.2). Genes: Ctps1 (CETCET_R06817, A0A7L3PYT0), Ctps2 (CETCET_R11281, A0A7L3R0D6)
  UTP + L-glutamine + ATP + H2O = CTP + L-glutamate + ADP + phosphate + 2 H(+) [RHEA:26426]

Pathway: CTP biosynthesis via de novo pathway (pyrimidine metabolism) in Cettia cetti.
